Aromatic Acid Breakdown in Pseudarcicella hirudinis E92 LMG 26720 CCM 7988
Subsystem of EMBL GEMs Pseudarcicella hirudinis E92 LMG 26720 CCM 7988, a genome-scale metabolic model of Pseudarcicella hirudinis E92 LMG 26720 CCM 7988. It holds 3 reactions and 2 genes.
The model file names no subsystems; reactions are grouped by the subsystem or pathway that their identifiers have in BiGG, VMH, KEGG or MetaCyc, so a group may be only a fragment of its pathway.

reaction | equation | compartment | EC | gene rule | PMID
3HOXPACt2pp: HPA permease | H+ [periplasm] + 3 Hydroxyphenylacetic acid [periplasm] → H+ [cytosol] + 3 Hydroxyphenylacetic acid [cytosol] | several | - | WP_092018158.1 | -
3HPAOX: HPA monooxygenase | H+ + NADH + O2 + 3 Hydroxyphenylacetic acid → H2O + NAD+ + 3-4-Dihydroxyphenylacetate | cytosol | 1.14.14.9 | - | -
PACt1: Phenylacetic acid transport via outer membrane porin | Phenylacetic acid [extracellular space] ⇌ Phenylacetic acid [periplasm] | several | - | WP_092017368.1 | -

Genes: WP_092018158.1, WP_092017368.1